A KEGG organism pathway
Organism: Elizabethkingia meningoseptica (Prokaryotes > Bacteria > Bacteroidota > Elizabethkingia)
Derived from the reference map by orthology, which does not show that the pathway is active here.

[Interactions and regulation (reference wiring, genes placed by orthology)]
  BBD33_12160 [prtC] inhibits LL-37.
  BBD33_16330 [acrA] group (BBD33_16330 [acrA], BBD33_16885 [acrA], BBD33_07765 [acrA], BBD33_01335 [acrA], BBD33_11440 [acrA], BBD33_12420 [acrA], BBD33_09385 [acrA]) binds BBD33_03970 [tolC] group (BBD33_03970 [tolC], BBD33_08245 [tolC], BBD33_09390 [tolC], BBD33_10675 [tolC]).
  BBD33_08740 [lpxA] activates KDO2-lipid A.

[Genes]
  BBD33_13595: phosphoethanolamine transferase [K03760; EC 2.7.8.43]
  BBD33_12160: peptidase M12 [K01406; EC 3.4.24.40]
  BBD33_04980: cell wall hydrolase [K01448; EC 3.5.1.28]
  BBD33_05020: protease [K04771; EC 3.4.21.107]
  BBD33_10515: peptidylprolyl isomerase [K03767; EC 5.2.1.8]
  BBD33_16330: efflux transporter periplasmic adaptor subunit [K03585]
  BBD33_16885: efflux transporter periplasmic adaptor subunit [K03585]
  BBD33_07765: efflux transporter periplasmic adaptor subunit [K03585]
  BBD33_01335: efflux transporter periplasmic adaptor subunit [K03585]
  BBD33_11440: efflux transporter periplasmic adaptor subunit [K03585]
  BBD33_12420: efflux transporter periplasmic adaptor subunit [K03585]
  BBD33_09385: efflux transporter periplasmic adaptor subunit [K03585]
  BBD33_03970: transporter [K12340]
  BBD33_08245: hypothetical protein [K12340]
  BBD33_09390: transporter [K12340]
  BBD33_10675: hypothetical protein [K12340]
  BBD33_08740: acyl-[acyl-carrier-protein]--UDP-N-acetylglucosamine O-acyltransferase [K00677; EC 2.3.1.129]

This pathway is Cationic antimicrobial peptide (CAMP) resistance - Elizabethkingia meningoseptica.
KEGG pathway emg01503
Class: Human Diseases > Drug resistance: antimicrobial
